# Viral life cycle - HIV-1 - Pseudazoarcus pumilus
KEGG pathway atw03250
Organism: Pseudazoarcus pumilus (Prokaryotes > Bacteria > Betaproteobacteria > Pseudazoarcus)
The steps and any description are KEGG's general ones. This genome's genes are matched to them by orthology.
Class: Genetic Information Processing > Information processing in viruses

## Genes
- C0099_07250: peptidyl-prolyl cis-trans isomerase A [K03767; EC 5.2.1.8]
